IMP biosynthesis via de novo pathway in Anoxybacillus pushchinoensis

Class: Purine metabolism. Proteins placed by automatic annotation (unreviewed entries).

Sub-pathway: IMP from 5-formamido-1-(5-phospho-D-ribosyl)imidazole-4-carboxamide
Step 1 of 1: IMP cyclohydrolase (EC 3.5.4.10); phosphoribosylaminoimidazolecarboxamide formyltransferase (EC 2.1.2.3). Genes: purH (SAMN05216169_102126, A0A1I0TCN2)
  IMP + H2O = 5-formamido-1-(5-phospho-D-ribosyl)imidazole-4-carboxamide [RHEA:18445]
  (6R)-10-formyltetrahydrofolate + 5-amino-1-(5-phospho-beta-D-ribosyl)imidazole-4-carboxamide = 5-formamido-1-(5-phospho-D-ribosyl)imidazole-4-carboxamide + (6S)-5,6,7,8-tetrahydrofolate [RHEA:22192]

Sub-pathway: N(1)-(5-phospho-D-ribosyl)glycinamide from 5-phospho-alpha-D-ribose 1-diphosphate
Step 1 of 2: amidophosphoribosyltransferase (EC 2.4.2.14). Genes: purF (SAMN05216169_102129, A0A1I0TDB5)
  5-phospho-beta-D-ribosylamine + L-glutamate + diphosphate = 5-phospho-alpha-D-ribose 1-diphosphate + L-glutamine + H2O [RHEA:14905]
Step 2 of 2: phosphoribosylamine--glycine ligase (EC 6.3.4.13). Genes: purD (SAMN05216169_102125, A0A1I0TCW3)
  5-phospho-beta-D-ribosylamine + glycine + ATP = N(1)-(5-phospho-beta-D-ribosyl)glycinamide + ADP + phosphate + H(+) [RHEA:17453]

Sub-pathway: N(2)-formyl-N(1)-(5-phospho-D-ribosyl)glycinamide from N(1)-(5-phospho-D-ribosyl)glycinamide (10-formyl THF route)
Step 1 of 1: phosphoribosylglycinamide formyltransferase 1 (EC 2.1.2.2). Genes: purN (SAMN05216169_102127, A0A1I0TCP6)
  N(1)-(5-phospho-beta-D-ribosyl)glycinamide + (6R)-10-formyltetrahydrofolate = N(2)-formyl-N(1)-(5-phospho-beta-D-ribosyl)glycinamide + (6S)-5,6,7,8-tetrahydrofolate + H(+) [RHEA:15053]

Sub-pathway: 5-amino-1-(5-phospho-D-ribosyl)imidazole from N(2)-formyl-N(1)-(5-phospho-D-ribosyl)glycinamide
Step 1 of 2: phosphoribosylformylglycinamidine synthase (EC 6.3.5.3). Genes: purL (SAMN05216169_102130, A0A1I0TCQ4), purS (SAMN05216169_102132, A0A1I0TCQ9)
  N(2)-formyl-N(1)-(5-phospho-beta-D-ribosyl)glycinamide + L-glutamine + ATP + H2O = 2-formamido-N(1)-(5-O-phospho-beta-D-ribosyl)acetamidine + L-glutamate + ADP + phosphate + H(+) [RHEA:17129]
Step 1 of 2: phosphoribosylformylglycinamidine synthase (EC 6.3.5.3); glutaminase (EC 3.5.1.2). Genes: purQ (SAMN05216169_102131, A0A1I0TCT8)
  N(2)-formyl-N(1)-(5-phospho-beta-D-ribosyl)glycinamide + L-glutamine + ATP + H2O = 2-formamido-N(1)-(5-O-phospho-beta-D-ribosyl)acetamidine + L-glutamate + ADP + phosphate + H(+) [RHEA:17129]
  L-glutamine + H2O = L-glutamate + NH4(+) [RHEA:15889]
Step 2 of 2: phosphoribosylformylglycinamidine cyclo-ligase (EC 6.3.3.1). Genes: purM (SAMN05216169_102128, A0A1I0TCW0)
  2-formamido-N(1)-(5-O-phospho-beta-D-ribosyl)acetamidine + ATP = 5-amino-1-(5-phospho-beta-D-ribosyl)imidazole + ADP + phosphate + H(+) [RHEA:23032]

Sub-pathway: 5-amino-1-(5-phospho-D-ribosyl)imidazole-4-carboxylate from 5-amino-1-(5-phospho-D-ribosyl)imidazole (N5-CAIR route)
Step 1 of 2: 5-(carboxyamino)imidazole ribonucleotide synthase (EC 6.3.4.18). Genes: purK (SAMN05216169_102135, A0A1I0TD01)
  5-amino-1-(5-phospho-beta-D-ribosyl)imidazole + hydrogencarbonate + ATP = 5-carboxyamino-1-(5-phospho-D-ribosyl)imidazole + ADP + phosphate + 2 H(+) [RHEA:19317]
Step 2 of 2: 5-(carboxyamino)imidazole ribonucleotide mutase (EC 5.4.99.18). Genes: purE (SAMN05216169_102136, A0A1I0TCV7)
  5-carboxyamino-1-(5-phospho-D-ribosyl)imidazole + H(+) = 5-amino-1-(5-phospho-D-ribosyl)imidazole-4-carboxylate [RHEA:13193]

Sub-pathway: 5-amino-1-(5-phospho-D-ribosyl)imidazole-4-carboxamide from 5-amino-1-(5-phospho-D-ribosyl)imidazole-4-carboxylate
Step 1 of 2: phosphoribosylaminoimidazolesuccinocarboxamide synthase (EC 6.3.2.6). Genes: purC (SAMN05216169_102133, A0A1I0TCW2)
  5-amino-1-(5-phospho-D-ribosyl)imidazole-4-carboxylate + L-aspartate + ATP = (2S)-2-[5-amino-1-(5-phospho-beta-D-ribosyl)imidazole-4-carboxamido]succinate + ADP + phosphate + 2 H(+) [RHEA:22628]
Step 2 of 2: adenylosuccinate lyase (EC 4.3.2.2). Genes: SAMN05216169_102134 (A0A1I0TCR4)
  N(6)-(1,2-dicarboxyethyl)-AMP = fumarate + AMP [RHEA:16853]
  (2S)-2-[5-amino-1-(5-phospho-beta-D-ribosyl)imidazole-4-carboxamido]succinate = 5-amino-1-(5-phospho-beta-D-ribosyl)imidazole-4-carboxamide + fumarate [RHEA:23920]

Sub-pathway: formate from 10-formyl-5,6,7,8-tetrahydrofolate
Step 1 of 1: formyltetrahydrofolate deformylase (EC 3.5.1.10). Genes: purU (SAMN05216169_100919, A0A1I0SXA7)
  (6R)-10-formyltetrahydrofolate + H2O = (6S)-5,6,7,8-tetrahydrofolate + formate + H(+) [RHEA:19833]
